Pathway: Two-component system - Lentibacillus amyloliquefaciens
KEGG pathway lao02020
Organism: Lentibacillus amyloliquefaciens (Prokaryotes > Bacteria > Bacilli > Lentibacillus)
Genes are placed on KEGG's reference pathway by orthology. The organism may not use every step.
Class: Environmental Information Processing > Signal transduction

Two-component signal transduction systems enable bacteria to sense, respond, and adapt to changes in their environment or in their intracellular state. Each two-component system consists of a sensor protein-histidine kinase (HK) and a response regulator (RR). In the prototypical two-component pathway, the sensor HK phosphorylates its own conserved His residue in response to a signal(s) in the environment. Subsequently, the phosphoryl group of HK is transferred onto a specific Asp residue on the RR. The activated RR can then effect changes in cellular physiology, often by regulating gene expression. Two-component pathways thus often enable cells to sense and respond to stimuli by inducing changes in transcription.

## Interactions and regulation (reference wiring, genes placed by orthology)
Key: -> activation, -| inhibition, => induced expression, =| repressed expression, --- binding, -+- dissociation, ..> indirect effect, -/- lost interaction, ... state change.
Orthophosphate is linked to AOX59_06775 [phoR] (relation type not given)
AOX59_06775 [phoR] -> AOX59_06780 [phoB1]/AOX59_10670 [phoB1] (phosphorylation)
AOX59_11610 [cssR] => AOX59_08995 [degP]
AOX59_18220 [degS] -> AOX59_18225 [degU] (phosphorylation)
Bacitracin/Ramoplanin A2/Vancomycin is linked to AOX59_00110 [liaS] (relation type not given)
AOX59_00110 [liaS] -> AOX59_00115 [liaR] (phosphorylation)
AOX59_00115 [liaR] => AOX59_00095 [liaI]; AOX59_00100 [liaH]; AOX59_00110 [liaS]; AOX59_00115 [liaR]
AOX59_14145 [desK] -> AOX59_14150 [desR] (phosphorylation)
AOX59_14150 [desR] => AOX59_14140 [FAD6]
Oxygen is linked to AOX59_04810 [resE] (relation type not given)
AOX59_04810 [resE] -> AOX59_04815 [resD] (phosphorylation)
AOX59_04815 [resD] => AOX59_01305 [COX15]
AOX59_13890 [vicK] -> AOX59_13885 [vicR] (phosphorylation)
Bacitracin is linked to AOX59_07160 [bceS] (relation type not given)
AOX59_07160 [bceS] -> AOX59_07155 [bceR] (phosphorylation)
AOX59_07155 [bceR] => AOX59_07165 [bceA]; AOX59_07170 [bceB]
AOX59_08890 [yxdK] -> AOX59_08895 [yxdJ] (phosphorylation)
AOX59_08895 [yxdJ] => AOX59_08885 [yxdL]; AOX59_08880 [yxdM]
AOX59_11520 [arlS] -> AOX59_11525 [arlR] (phosphorylation)
AOX59_04195 [kinA] -> AOX59_15590 [spo0F] (phosphorylation)
AOX59_15590 [spo0F] -> AOX59_06005 [spo0B] (phosphorylation)
Magnesium cation/Citrate is linked to AOX59_09500 [citS] (relation type not given)
AOX59_09500 [citS] -> AOX59_09495 [citT] (phosphorylation)
Succinate/Fumarate is linked to AOX59_17665 [dctS] (relation type not given)
AOX59_17665 [dctS] -> AOX59_17670 [dctR] (phosphorylation)
AOX59_03405 [dctP]/AOX59_04000 [dctP] -> AOX59_17665 [dctS]
AOX59_14310 [lytS] -> AOX59_14305 [lytT] (phosphorylation)

## Genes
AOX59_06775: PAS domain-containing sensor histidine kinase [K07636; EC 2.7.13.3]
AOX59_06780: two-component system response regulator [K07658]
AOX59_10670: two-component system response regulator [K07658]
AOX59_05420: phosphate-binding protein [K02040]
AOX59_11610: two-component system response regulator [K07770]
AOX59_08995: peptidase S7 [K04771; EC 3.4.21.107]
AOX59_02485: C4-dicarboxylate ABC transporter permease [K07793]
AOX59_09480: transporter [K07793]
AOX59_08340: tripartite tricarboxylate transporter TctA family protein [K07793]
AOX59_09485: tripartite tricarboxylate transporter TctB family protein [K07794]
AOX59_02480: hypothetical protein [K07794]
AOX59_02475: hypothetical protein [K07795]
AOX59_04810: PAS domain-containing sensor histidine kinase [K07651; EC 2.7.13.3]
AOX59_04815: two-component system response regulator [K07775]
AOX59_01305: heme A synthase [K02259; EC 1.17.99.9]
AOX59_13890: PAS domain-containing sensor histidine kinase [K07652; EC 2.7.13.3]
AOX59_13885: PhoP family transcriptional regulator [K07668]
AOX59_13720: chromosomal replication initiation protein DnaA [K02313]
AOX59_07160: histidine kinase [K11629; EC 2.7.13.3]
AOX59_07155: PhoB family transcriptional regulator [K11630]
AOX59_07165: bacitracin ABC transporter ATP-binding protein [K11631]
AOX59_07170: bacitracin ABC transporter permease [K11632]
AOX59_08890: hypothetical protein [K11633; EC 2.7.13.3]
AOX59_08895: two-component system response regulator [K11634]
AOX59_08885: bacitracin ABC transporter ATP-binding protein [K11635]
AOX59_08880: ABC transporter permease [K11636]
AOX59_15305: histidine kinase [K18345; EC 2.7.13.3]
AOX59_11865: carboxypeptidase [K07260; EC 3.4.17.14]
AOX59_09790: hypothetical protein [K07260; EC 3.4.17.14]
AOX59_11520: histidine kinase [K18940; EC 2.7.13.3]
AOX59_11525: PhoB family transcriptional regulator [K18941]
AOX59_04195: PAS domain-containing sensor histidine kinase [K02491; EC 2.7.13.3]
AOX59_00575: kinase [K06347]
AOX59_15590: stage 0 sporulation protein F [K02490]
AOX59_06005: hypothetical protein [K06375; EC 2.7.-.-]
AOX59_09500: hypothetical protein [K11637; EC 2.7.13.3]
AOX59_09495: transcriptional regulator [K11638]
AOX59_17665: histidine kinase [K11691; EC 2.7.13.3]
AOX59_17670: two-component system response regulator [K11692]
AOX59_06840: malate dehydrogenase [K00027; EC 1.1.1.38]
AOX59_14310: histidine kinase [K07704; EC 2.7.13.3]
AOX59_14305: two-component system response regulator [K07705]
narZ (AOX59_04365): nitrate reductase [K00370; EC 1.7.5.1, 1.7.99.-]
narH (AOX59_04360): nitrate reductase [K00371; EC 1.7.5.1, 1.7.99.-]
AOX59_04355: nitrate reductase [K00373]
AOX59_18220: histidine kinase [K07777; EC 2.7.13.3]
AOX59_18225: two-component system response regulator [K07692]
AOX59_14145: histidine kinase [K07778; EC 2.7.13.3]
AOX59_14150: two-component system response regulator [K07693]
AOX59_14140: fatty acid desaturase [K10255; EC 1.14.19.23, 1.14.19.45]
AOX59_00110: histidine kinase [K11617; EC 2.7.13.3]
AOX59_00115: LuxR family transcriptional regulator [K11618]
AOX59_00095: flagellar basal body rod protein [K11619]
AOX59_00100: modulator protein [K11620]
AOX59_00105: hypothetical protein [K11622]
AOX59_00365: hypothetical protein [K02282]
AOX59_00370: type II secretion system protein E [K02283; EC 7.4.2.8]
AOX59_00375: hypothetical protein [K12510]
AOX59_00380: pilus assembly protein TadB [K12511]
AOX59_03195: glutamine synthetase [K01915; EC 6.3.1.2]
AOX59_18030: short-chain fatty acid transporter [K02106]
AOX59_02260: acetyl-CoA acetyltransferase [K00626; EC 2.3.1.9]
AOX59_15545: acetyl-CoA acetyltransferase [K00626; EC 2.3.1.9]
AOX59_18540: acetyl-CoA acetyltransferase [K00626; EC 2.3.1.9]
AOX59_18585: RNA polymerase sigma-54 factor [K03092]
AOX59_03405: C4-dicarboxylate ABC transporter substrate-binding protein [K11688]
AOX59_04000: hypothetical protein [K11688]
AOX59_03410: 2,3-diketo-L-gulonate TRAP transporter [K11689]
AOX59_03415: C4-dicarboxylate ABC transporter permease [K11690]
AOX59_02555: Neu5Ac permease [K11690]
AOX59_10440: glutaminase A [K01425; EC 3.5.1.2]
AOX59_01185: cytochrome D ubiquinol oxidase subunit I [K00425; EC 7.1.1.7]
AOX59_01180: cytochrome D ubiquinol oxidase subunit II [K00426; EC 7.1.1.7]
AOX59_10430: hypothetical protein [K25307; EC 3.1.3.48]
AOX59_15680: UDP-N-acetyl glucosamine 2-epimerase [K01791; EC 5.1.3.14]
